diacylglycerol biosynthesis (PUFA enrichment in oilseed)

Organism: Corchorus capsularis
Source: CcapsularisCyc enzyme list, placed on PMN pathways by enzyme name (computationally predicted pathway/genome database)

Reaction steps:
1. a phosphatidylcholine + a 1,2-diacyl-sn-glycerol => a 1,2-diacyl-sn-glycerol + a phosphatidylcholine (EC 2.7.8; RXN-12386)
   no enzyme is linked to this step in the database
2. a phosphatidylcholine + CMP + H+ => a 1,2-diacyl-sn-glycerol + CDP-choline (EC 2.7.8.2; RXN-5781)
   enzyme: diacylglycerol cholinephosphotransferase, encoded by CCACVL1_27866, CCACVL1_16163

Genes (2): CCACVL1_27866, CCACVL1_16163

Identifier: PWY-6804
Pathway class: Fatty Acid and Lipid Biosynthesis
Linked pathways: a phosphatidylcholine -> phospholipid desaturation; a 1,2-diacyl-sn-glycerol -> diacylglycerol and triacylglycerol biosynthesis
Evidence in the reference record: experimental
References: PMID 19833868

Summary (from the reference record of this pathway):
Triacyglycerols (TAG) from vegetable oils are a major source of essential fatty acids in human diet, namely polyunsaturated fatty acids (PUFA) linoleate (18:2) and linolenate (18:3). In oilseeds, TAG is synthesized via the Kennedy pathway, where the precursor diacylglycerol (DAG) is de novo synthesized from glycerol-3-phosphate. In addition to the Kennedy pathway, there are several other paths supplying DAG for TAG biosynthesis during seed development in plants [PMID 19329563]. Since further desaturation of 18:1 to form 18:2 and 18:3 occurs mainly in phosphatidylcholine (PC, see phospholipid desaturation), together, these alternative paths in converting PC to DAG can provide enrichment of the PUFA content in TAG. 1) reverse reaction of CDP-choline:1,2-diacylglycerol cholinephosphotransferase (CPT, 2.7.8.2) Radio tracer studies using microsomes isolated from developing safflower cotyledons indicated that CPT catalyzes a reversible exchange of diacylglycerol moieties between pools of PC and DAG. The maximum activity of CPT coincides with the maximum rate of accumulation of PC and TAG. It is very plausible that the releasing of PUFA-contained DAG from PC, catalyzed by the reverse activity of CPT, may contribute to the enrichment of PUFA in TAG. 2) phosphatidylcholine:diacylglycerol cholinephosphotransferase A novel enzyme was recently isolated from Arabidopsis [PMID 19833868]. The Arabidopsis phosphatidylcholine:diacylglycerol cholinephosphotransferase, encoded by ROD1, catalyzes the transfer of phosphocholine head group from PC to DAG. The interconversion of PC and DAG catalyzed by ROD1 provides a major route through which 18:1 (in DAG) enters PC for further desaturation, and in turn the PUFAs 18:2 and 18:3 (in PC) re-enter to the DAG pool for TAG biosynthesis. Arabidopsis ROD1 mutants had a 40% reduction of 18:2 and 18:3 in the seed TAG. It was postulated that a phospholipase C (3.1.4.3) activity may also generate DAG for TAG synthesis. However no such activity has been reported in developing seeds [PMID 19329563]. Besides the paths depicted here, an acyl editing mechanism also exists that can further enrich PUFA in oilseed TAG [PMID 19329563].
